Inositol phosphate metabolism - Leeuwenhoekiella palythoae
KEGG pathway lpal00562
Organism: Leeuwenhoekiella palythoae (Prokaryotes > Bacteria > Bacteroidota > Leeuwenhoekiella)
The steps and any description are KEGG's general ones. This genome's genes are matched to them by orthology.
Only part of this genome's gene assignments is listed here.
Class: Metabolism > Carbohydrate metabolism

## Reactions
Glycerone phosphate => D-Glyceraldehyde 3-phosphate. D-Glyceraldehyde 3-phosphate <=> Glycerone phosphate (R01015, EC 5.3.1.1). Catalysed by triosephosphate isomerase (TIM): tpiA (LDL79_11865).
